Glycolysis in Aythya fuligula

Class: Carbohydrate degradation. Proteins placed by automatic annotation (unreviewed entries).

Sub-pathway: D-glyceraldehyde 3-phosphate and glycerone phosphate from D-glucose
Step 1 of 4: hexokinase (EC 2.7.1.1); glucokinase (EC 2.7.1.2). Genes: LOC116491118 (A0A6J3D8H0), LOC116491530 (A0A6J3DB81)
  D-glucose + ATP = D-glucose 6-phosphate + ADP + H(+) [RHEA:17825]
  a D-hexose + ATP = a D-hexose 6-phosphate + ADP + H(+) [RHEA:22740]
Step 1 of 4: hexokinase (EC 2.7.1.1); glucokinase (EC 2.7.1.2). Genes: HK3 (A0A6J3DNH3), HK2 (A0A6J3EFD9)
  D-glucose + ATP = D-glucose 6-phosphate + ADP + H(+) [RHEA:17825]
  a D-hexose + ATP = a D-hexose 6-phosphate + ADP + H(+) [RHEA:22740]
  D-fructose + ATP = D-fructose 6-phosphate + ADP + H(+) [RHEA:16125]
Step 2 of 4: glucose-6-phosphate isomerase (EC 5.3.1.9). Genes: GPI (A0A6J3DIV8)
  alpha-D-glucose 6-phosphate = beta-D-fructose 6-phosphate [RHEA:11816]
Step 3 of 4: 6-phosphofructokinase (EC 2.7.1.11). Genes: PFKP (A0A6J3CGW4), PFKL (A0A6J3DFX7), PFKM (A0A6J3EAV4)
  beta-D-fructose 6-phosphate + ATP = beta-D-fructose 1,6-bisphosphate + ADP + H(+) [RHEA:16109]
Step 4 of 4: fructose-bisphosphate aldolase (EC 4.1.2.13). Genes: ALDOC (A0A6J3E1A3), ALDOA (A0A6J3EJ03), ALDOB (A0A6J3EK82)
  beta-D-fructose 1,6-bisphosphate = D-glyceraldehyde 3-phosphate + dihydroxyacetone phosphate [RHEA:14729]

Sub-pathway: D-glyceraldehyde 3-phosphate from glycerone phosphate
Step 1 of 1: triose-phosphate isomerase (EC 5.3.1.1); methylglyoxal synthase (EC 4.2.3.3). Genes: TPI1 (A0A6J3ENK8)
  D-glyceraldehyde 3-phosphate = dihydroxyacetone phosphate [RHEA:18585]
  dihydroxyacetone phosphate = methylglyoxal + phosphate [RHEA:17937]

Sub-pathway: pyruvate from D-glyceraldehyde 3-phosphate
Step 1 of 5: glyceraldehyde-3-phosphate dehydrogenase (phosphorylating) (EC 1.2.1.12); glyceraldehyde-3-phosphate dehydrogenase (NAD(P)(+)) (phosphorylating) (EC 1.2.1.59). Genes: GAPDHS (A0A6J3EIZ8)
  D-glyceraldehyde 3-phosphate + phosphate + NAD(+) = (2R)-3-phospho-glyceroyl phosphate + NADH + H(+) [RHEA:10300]
Step 1 of 5: glyceraldehyde-3-phosphate dehydrogenase (phosphorylating) (EC 1.2.1.12); glyceraldehyde-3-phosphate dehydrogenase (NAD(P)(+)) (phosphorylating) (EC 1.2.1.59). Genes: GAPDH (A0A6J3ECE8)
  D-glyceraldehyde 3-phosphate + phosphate + NAD(+) = (2R)-3-phospho-glyceroyl phosphate + NADH + H(+) [RHEA:10300]
  S-nitroso-L-cysteinyl-[GAPDH] + L-cysteinyl-[protein] = L-cysteinyl-[GAPDH] + S-nitroso-L-cysteinyl-[protein] [RHEA:66684]
Step 2 of 5: phosphoglycerate kinase (EC 2.7.2.3). Genes: PGK1 (A0A6J3DL55)
  (2R)-3-phosphoglycerate + ATP = (2R)-3-phospho-glyceroyl phosphate + ADP [RHEA:14801]
Step 4 of 5: phosphopyruvate hydratase (EC 4.2.1.11). Genes: ENO1 (A0A6J3E1A1)
  (2R)-2-phosphoglycerate = phosphoenolpyruvate + H2O [RHEA:10164]
Step 5 of 5: pyruvate kinase (EC 2.7.1.40). Genes: PKM (A0A6J3DJ79)
  pyruvate + ATP = phosphoenolpyruvate + ADP + H(+) [RHEA:18157]

Not placed at a step:
Other members. Genes: ENO4 (A0A6J3D6T1), ENO2 (A0A6J3DJJ7)
